# Protein homeostasis > protein quality control > ER Quality Control (ERQC) machinery > calnexin/calreticulin chaperone system > CNX-CRT cycle > lectin chaperone (CRT)

Organism: Hordeum vulgare
Source: MapMan bin assignment (PLAZA 5.0)

Genes assigned to this bin (3):
- Horvu_MOREX_2H01G762600
- Horvu_MOREX_5H01G694500
- Horvu_MOREX_3H01G557900

Identifier: 19.1.1.1.1.2
Parent bin: Protein homeostasis > protein quality control > ER Quality Control (ERQC) machinery > calnexin/calreticulin chaperone system > CNX-CRT cycle
